Pyridoxal 5'-phosphate salvage in Marinobacterium aestuarii

Class: Cofactor metabolism. Proteins placed by automatic annotation (unreviewed entries).

Sub-pathway: pyridoxal 5'-phosphate from pyridoxine 5'-phosphate
Step 1 of 1: pyridoxal 5'-phosphate synthase (EC 1.4.3.5). Genes: pdxH (A8C75_18355, A0A1A9F2B9)
  pyridoxine 5'-phosphate + O2 = pyridoxal 5'-phosphate + H2O2 [RHEA:15149]
  pyridoxamine 5'-phosphate + O2 + H2O = pyridoxal 5'-phosphate + H2O2 + NH4(+) [RHEA:15817]
